L-threonine degradation via oxydo-reductase pathway in Cyclobacterium amurskyense

Class: Amino-acid degradation. Proteins placed by automatic annotation (unreviewed entries).

Sub-pathway: glycine from L-threonine
Step 2 of 2: glycine C-acetyltransferase (EC 2.3.1.29). Genes: kbl (CA2015_2451, A0A0H4PGB0)
  glycine + acetyl-CoA = (2S)-2-amino-3-oxobutanoate + CoA [RHEA:20736]
